Organism: Pseudomonas aeruginosa PAO1
EC: 1.1.1.132

Function:
Catalyzes the oxidation of guanosine diphospho-D-mannose (GDP-D-mannose) to GDP-D-mannuronic acid, a precursor for alginate polymerization.

Reactions catalysed:
Guanosine diphosphate mannose + 2 NAD + Water => GDP-mannuronate + 2 NADH + 3 Hydrogen Ion

Enzyme or complex: GDP-mannose 6-dehydrogenase (algD, UniProt P11759)